Organism: Prasinoderma coloniale
Source: MapMan bin assignment (PLAZA 5.0)

Genes assigned to this bin (1):
- PRCOL_00006384

MapMan bin: Cytoskeleton organisation > actin and tubulin folding > Prefoldin co-chaperone complex > component PFD1
Identifier: 20.3.2.1
Parent bin: Cytoskeleton organisation > actin and tubulin folding > Prefoldin co-chaperone complex
